Organism: Agrobacterium oryzihabitans. Proteins placed by automatic annotation (unreviewed entries).

Sub-pathway: L-serine from 3-phospho-D-glycerate
Step 1 of 3: phosphoglycerate dehydrogenase (EC 1.1.1.95). Genes: G3A56_20470 (A0A7L5BMY8)
  (2R)-3-phosphoglycerate + NAD(+) = 3-phosphooxypyruvate + NADH + H(+) [RHEA:12641]
Step 2 of 3: phosphoserine transaminase (EC 2.6.1.52). Genes: G3A56_20475 (A0A7L5BN72)
  O-phospho-L-serine + 2-oxoglutarate = 3-phosphooxypyruvate + L-glutamate [RHEA:14329]
  4-(phosphooxy)-L-threonine + 2-oxoglutarate = (R)-3-hydroxy-2-oxo-4-phosphooxybutanoate + L-glutamate [RHEA:16573]
Step 3 of 3: phosphoserine phosphatase (EC 3.1.3.3). Genes: serB (G3A56_15705, A0A7L5BKG2)
  O-phospho-L-serine + H2O = L-serine + phosphate [RHEA:21208]
  O-phospho-D-serine + H2O = D-serine + phosphate [RHEA:24873]

Pathway: L-serine biosynthesis (amino-acid biosynthesis) in Agrobacterium oryzihabitans.
